# Pentose phosphate pathway - Lactobacillus kullabergensis
KEGG pathway lkl00030
Organism: Lactobacillus kullabergensis (Prokaryotes > Bacteria > Bacilli > Lactobacillus)
The steps and any description are KEGG's general ones. This genome's genes are matched to them by orthology.
Only part of this genome's gene assignments is listed here.
Class: Metabolism > Carbohydrate metabolism

Pentose phosphate pathway, oxidative phase, glucose-6P => ribulose-5P (module M00006, complete in this genome):
(1) beta-D-Glucose 6-phosphate => D-Glucono-1,5-lactone 6-phosphate. beta-D-Glucose 6-phosphate + NADP+ <=> D-Glucono-1,5-lactone 6-phosphate + NADPH + H+ (R02736, EC 1.1.1.363, 1.1.1.49). Catalysed by glucose-6-phosphate 1-dehydrogenase: DKL58_06475. Alternatively: beta-D-Glucose 6-phosphate + NAD+ <=> D-Glucono-1,5-lactone 6-phosphate + NADH + H+ (R10907, EC 1.1.1.363). Catalysed by glucose-6-phosphate 1-dehydrogenase: DKL58_06475.
(2) D-Glucono-1,5-lactone 6-phosphate => 6-Phospho-D-gluconate. D-Glucono-1,5-lactone 6-phosphate + H2O <=> 6-Phospho-D-gluconate (R02035, EC 3.1.1.31). Catalysed by 6-phosphogluconolactonase: DKL58_03115.
(3) 6-Phospho-D-gluconate => D-Ribulose 5-phosphate. 6-Phospho-D-gluconate + NADP+ <=> D-Ribulose 5-phosphate + CO2 + NADPH + H+ (R01528, EC 1.1.1.44). Catalysed by 6-phosphogluconate dehydrogenase: DKL58_09410. Alternatively: 6-Phospho-D-gluconate + NAD+ <=> D-Ribulose 5-phosphate + CO2 + NADH + H+ (R10221, EC 1.1.1.343). Catalysed by 6-phosphogluconate dehydrogenase: DKL58_09410.

Formaldehyde assimilation, ribulose monophosphate pathway (module M00345, complete in this genome):
(1) D-Ribulose 5-phosphate + Formaldehyde <=> D-arabino-Hex-3-ulose 6-phosphate (R05338, EC 4.1.2.43). Catalysed by 3-hexulose-6-phosphate synthase: DKL58_01400, DKL58_07350.
(2) D-arabino-Hex-3-ulose 6-phosphate <=> D-Fructose 6-phosphate (R05339, EC 5.3.1.27). Catalysed by 6-phospho-3-hexuloisomerase: hxlB (DKL58_01405), hxlB (DKL58_07345).
(3) D-Fructose 6-phosphate => D-Fructose 1,6-bisphosphate. ATP + D-Fructose 6-phosphate <=> ADP + D-Fructose 1,6-bisphosphate (R00756, EC 2.7.1.11). Catalysed by 6-phosphofructokinase 1: pfkA (DKL58_04470).
(4) D-Fructose 1,6-bisphosphate <=> D-Glyceraldehyde 3-phosphate. D-Fructose 1,6-bisphosphate <=> Glycerone phosphate + D-Glyceraldehyde 3-phosphate (R01068, EC 4.1.2.13). Catalysed by fructose-bisphosphate aldolase, class II: DKL58_01375, DKL58_05065, DKL58_06285, fba (DKL58_06325).

Pentose phosphate pathway (Pentose phosphate cycle) (module M00004, partly present):
(1) beta-D-Glucose 6-phosphate => D-Glucono-1,5-lactone 6-phosphate. Reaction R02736 (DKL58_06475), as in step 1 of module M00006. Alternatively: Reaction R10907 (DKL58_06475), as in step 1 of module M00006.
(2) D-Glucono-1,5-lactone 6-phosphate => 6-Phospho-D-gluconate. Reaction R02035 (DKL58_03115), as in step 2 of module M00006.
(3) 6-Phospho-D-gluconate => D-Ribulose 5-phosphate. Reaction R01528 (DKL58_09410), as in step 3 of module M00006. Alternatively: Reaction R10221 (DKL58_09410), as in step 3 of module M00006.
(4) D-Ribulose 5-phosphate <=> D-Xylulose 5-phosphate (R01529, EC 5.1.3.1). Catalysed by ribulose-phosphate 3-epimerase: DKL58_01335, rpe (DKL58_05765).
(5) From the product of step 3: D-Ribulose 5-phosphate <=> D-Ribose 5-phosphate. D-Ribose 5-phosphate <=> D-Ribulose 5-phosphate (R01056, EC 5.3.1.6). Catalysed by ribose 5-phosphate isomerase A: DKL58_02575; ribose 5-phosphate isomerase B: rpiB (DKL58_01340).
(6) D-Ribose 5-phosphate + D-Xylulose 5-phosphate <=> Sedoheptulose 7-phosphate + D-Glyceraldehyde 3-phosphate. Reaction R01641.
(7) Sedoheptulose 7-phosphate + D-Glyceraldehyde 3-phosphate <=> D-Erythrose 4-phosphate + D-Fructose 6-phosphate. Reaction R08575.
(8) D-Erythrose 4-phosphate + D-Xylulose 5-phosphate <=> D-Fructose 6-phosphate + D-Glyceraldehyde 3-phosphate. Reaction R01067.
(9) D-Fructose 6-phosphate <=> alpha-D-Glucose 6-phosphate. alpha-D-Glucose 6-phosphate <=> D-Fructose 6-phosphate (R13199, EC 5.3.1.9). Catalysed by glucose-6-phosphate isomerase: DKL58_03770; glucose-6-phosphate isomerase, archaeal: DKL58_07355.
(10) alpha-D-Glucose 6-phosphate <=> beta-D-Glucose 6-phosphate (R02739, EC 5.3.1.9). Catalysed by glucose-6-phosphate isomerase: DKL58_03770; glucose-6-phosphate isomerase, archaeal: DKL58_07355.

Further reactions:
  2-Dehydro-3-deoxy-6-phospho-D-gluconate <=> D-Glyceraldehyde 3-phosphate + Pyruvate (R05605, EC 4.1.2.14). Catalysed by 2-dehydro-3-deoxyphosphogluconate aldolase / (4S)-4-hydroxy-2-oxoglutarate aldolase: DKL58_01410, DKL58_04850, DKL58_08940.
  D-Ribose 5-phosphate <=> 5-Phospho-alpha-D-ribose 1-diphosphate. ATP + D-Ribose 5-phosphate <=> AMP + 5-Phospho-alpha-D-ribose 1-diphosphate (R01049, EC 2.7.6.1). Catalysed by ribose-phosphate pyrophosphokinase: DKL58_00860, DKL58_07655.
  2-Dehydro-3-deoxy-D-gluconate => 2-Dehydro-3-deoxy-6-phospho-D-gluconate. ATP + 2-Dehydro-3-deoxy-D-gluconate <=> ADP + 2-Dehydro-3-deoxy-6-phospho-D-gluconate (R01541, EC 2.7.1.45). Catalysed by 2-dehydro-3-deoxygluconokinase: DKL58_01395.
  D-Xylulose 5-phosphate => D-Glyceraldehyde 3-phosphate. D-Xylulose 5-phosphate + Orthophosphate <=> Acetyl phosphate + D-Glyceraldehyde 3-phosphate + H2O (R01621, EC 4.1.2.9). Catalysed by xylulose-5-phosphate/fructose-6-phosphate phosphoketolase: DKL58_02615.
  alpha-D-Glucose 6-phosphate <=> beta-D-Fructose 6-phosphate (R02740, EC 5.3.1.9). Catalysed by glucose-6-phosphate isomerase: DKL58_03770; glucose-6-phosphate isomerase, archaeal: DKL58_07355.
  D-Ribose <=> D-Ribose 5-phosphate. ATP + D-Ribose <=> ADP + D-Ribose 5-phosphate (R01051, EC 2.7.1.15). Catalysed by ribokinase: rbsK (DKL58_07285).
  alpha-D-Ribose 1-phosphate <=> D-Ribose 5-phosphate (R01057, EC 5.4.2.2). Catalysed by phosphoglucomutase: DKL58_03270.
  2-Deoxy-D-ribose 5-phosphate <=> D-Glyceraldehyde 3-phosphate. 2-Deoxy-D-ribose 5-phosphate <=> D-Glyceraldehyde 3-phosphate + Acetaldehyde (R01066, EC 4.1.2.4). Catalysed by deoxyribose-phosphate aldolase: deoC (DKL58_00570).
  Deoxyribose <=> 2-Deoxy-D-ribose 5-phosphate. 2-Deoxy-D-ribose 5-phosphate + ADP <=> Deoxyribose + ATP (R02750, EC 2.7.1.15). Catalysed by ribokinase: rbsK.
  2-Amino-2-deoxy-D-gluconate => D-Glucosaminate-6-phosphate. 2-Amino-2-deoxy-D-gluconate + Protein N(pi)-phospho-L-histidine <=> D-Glucosaminate-6-phosphate + Protein histidine (R10407, EC 2.7.1.203). Catalysed by D-glucosaminate PTS system EIIB component: DKL58_02470, DKL58_08925.

Modules complete in this genome:
  Formaldehyde assimilation, ribulose monophosphate pathway (M00345)
  PRPP biosynthesis, ribose-5P => PRPP (M00005)
  Pentose phosphate pathway, oxidative phase, glucose-6P => ribulose-5P (M00006)
  Pentose phosphate pathway, archaea, fructose-6P => ribose-5P (M00580)
